Organism: Eucalyptus grandis
Source: MapMan bin assignment (PLAZA 5.0)

Genes assigned to this bin (6):
- LOC104438272 (ras-related protein Rab7)
- LOC104452635 (ras-related protein Rab7)
- LOC104423099 (ras-related protein Rab7)
- LOC104455468 (ras-related protein Rab7)
- LOC104449876 (ras-related protein Rab7)
- LOC104450808 (ras-related protein Rab7)

MapMan bin: Vesicle trafficking > post-Golgi trafficking > vesicle tethering > RAB-GTPase activities > G-class RAB GTPase
Identifier: 22.3.4.1.7
Parent bin: Vesicle trafficking > post-Golgi trafficking > vesicle tethering > RAB-GTPase activities
